Amino sugar and nucleotide sugar metabolism in Chelativorans sp. BNC1
Subsystem of KBase model GCF_000014245.1, a genome-scale metabolic model of Chelativorans sp. BNC1. It holds 11 reactions and 13 genes.
The model file names no subsystems; reactions are grouped by the subsystem or pathway that their identifiers have in BiGG, VMH, KEGG or MetaCyc, so a group may be only a fragment of its pathway.

1. N-Acetyl-D-glucosamine-6-phosphate amidohydrolase, EC 3.5.1.25
   H2O + N-Acetyl-D-glucosamine 6-phosphate ⇌ Acetate + D-Glucosamine phosphate  (cytosol)
   Genes: MESO_RS16265

2. D-glucosamine-6-phosphate aminohydrolase (ketol isomerizing), EC 3.5.99.6
   H2O + D-Glucosamine phosphate → NH3 + D-fructose-6-phosphate  (cytosol)
   Genes: MESO_RS09395 or MESO_RS16270

3. D-Glucosamine 1-phosphate 1,6-phosphomutase, EC 5.4.2.10
   D-Glucosamine1-phosphate ⇌ D-Glucosamine phosphate  (cytosol)
   Genes: MESO_RS17815

4. UDP-6-sulfo-6-deoxyglucose sulfohydrolase, EC 3.13.1.1
   UDP-glucose + Sulfite ⇌ H2O + UDP-6-sulfoquinovose  (cytosol)
   Genes: MESO_RS12555

5. UDP-N-acetylmuramate:NADP+ oxidoreductase, EC 1.1.1.158, 1.3.1.98
   NADP + UDP-MurNAc ⇌ NADPH + H+ + UDP-N-acetylglucosamine enolpyruvate  (cytosol)
   Genes: MESO_RS11925

6. Phosphoenolpyruvate:UDP-N-acetyl-D-glucosamine 1-carboxyvinyl-transferase, EC 2.5.1.7
   UDP-N-acetylglucosamine + Phosphoenolpyruvate ⇌ Phosphate + UDP-N-acetylglucosamine enolpyruvate  (cytosol)
   Genes: MESO_RS02675

7. Acetyl-CoA:D-glucosamine-1-phosphate N-acetyltransferase, EC 2.3.1.157
   Acetyl-CoA + D-Glucosamine1-phosphate → CoA + H+ + N-Acetyl-D-glucosamine1-phosphate  (cytosol)
   Genes: MESO_RS10720

8. UTP:N-acetyl-alpha-D-glucosamine-1-phosphate uridylyltransferase, EC 2.7.7.23
   UTP + N-Acetyl-D-glucosamine1-phosphate ⇌ PPi + UDP-N-acetylglucosamine  (cytosol)
   Genes: MESO_RS10720

9. UDP-N-acetyl-D-glucosamine 2-epimerase, EC 3.2.1.183, 5.1.3.14
   H2O + UDP-N-acetylglucosamine → UDP + N-Acetyl-D-mannosamine  (cytosol)
   Genes: MESO_RS20475

10. UDP-N-acetyl-D-glucosamine 4-epimerase, EC 5.1.3.2, 5.1.3.7
   UDP-N-acetylglucosamine ⇌ UDP-N-acetyl-D-galactosamine  (cytosol)
   Genes: MESO_RS17915 and MESO_RS05620 and MESO_RS05665 and MESO_RS12545

11. UDP-N-acetyl-D-glucosamine 2-epimerase, EC 5.1.3.14
   UDP-N-acetylglucosamine ⇌ UDP-N-acetyl-D-mannosamine  (cytosol)
   Genes: MESO_RS20475